Cytoskeleton organisation > microfilament network > actin polymerisation > formin actin filament elongation factor activities > group-I formin
Physcomitrium patens, MapMan bin assignment (MapMan store resource 542)

Identifier: 20.2.2.6.1
Parent bin: Cytoskeleton organisation > microfilament network > actin polymerisation > formin actin filament elongation factor activities

Genes assigned to this bin (6):
pp3c17_2120v3.1, pp3c18_4770v3.1, pp3c22_15110v3.1, pp3c23_15670v3.1, pp3c8_18820v3.1, pp3c8_18850v3.1
